Clusters of the STRING functional association network
Organism: Lactuca sativa

Transcription factor TFIID complex: LSAT_6X24321, LSAT_4X45480, LSAT_3X69620, LSAT_6X77900, LSAT_6X32161, LSAT_4X74980, LSAT_1X67700, LSAT_4X130920, LSAT_5X124780, LSAT_5X25060, LSAT_4X30120, LSAT_3X129240, LSAT_2X114481, LSAT_1X1241, LSAT_6X54260, LSAT_1X38060, LSAT_7X113621
Transcription factor TFIID complex: LSAT_3X69620, LSAT_6X32161, LSAT_4X74980, LSAT_1X67700, LSAT_4X130920, LSAT_4X30120, LSAT_3X129240, LSAT_2X114481, LSAT_1X38060, LSAT_7X113621
Transcription initiation factor TFIID subunit 2, and SAGA complex: LSAT_3X69620, LSAT_6X32161, LSAT_4X74980, LSAT_4X130920, LSAT_4X30120
SLIK (SAGA-like) complex, and TFIID subunit TAF5, NTD2 domain: LSAT_6X24321, LSAT_6X77900, LSAT_5X124780, LSAT_5X25060, LSAT_6X54260
Transcription elongation factor complex, and Protein IWS1 homolog 1/2: LSAT_7X65761, LSAT_0X13241, LSAT_4X51581, LSAT_5X141221, LSAT_5X63320, LSAT_9X33761, LSAT_5X23161, LSAT_6X50440, LSAT_6X49381, LSAT_3X49481, LSAT_4X67501, LSAT_4X46121, LSAT_2X40361, LSAT_2X40421, LSAT_4X39541, LSAT_2X113220, LSAT_2X112001, LSAT_8X150800, LSAT_1X87521, LSAT_4X41940, LSAT_9X32200, LSAT_6X103081, LSAT_9X1421, LSAT_6X46660, LSAT_4X97461, LSAT_5X65380, LSAT_3X132801, LSAT_2X88641, LSAT_5X26940, LSAT_8X83860, LSAT_1X14160, LSAT_3X32040, LSAT_5X8441, LSAT_1X13541, LSAT_4X127021, LSAT_5X101681, LSAT_4X43821, LSAT_3X15640, LSAT_5X169860, LSAT_6X13361, LSAT_3X57821, LSAT_7X49520, LSAT_8X4681, LSAT_6X52620, LSAT_8X31860, LSAT_1X36740, LSAT_3X20800, LSAT_3X20820, LSAT_2X126800
Transcription elongation factor complex: LSAT_7X65761, LSAT_0X13241, LSAT_4X51581, LSAT_5X141221, LSAT_5X63320, LSAT_5X23161, LSAT_6X49381, LSAT_3X49481, LSAT_4X67501, LSAT_4X46121, LSAT_2X40361, LSAT_2X40421, LSAT_4X39541, LSAT_2X113220, LSAT_2X112001, LSAT_8X150800, LSAT_1X87521, LSAT_9X32200, LSAT_6X103081, LSAT_9X1421, LSAT_6X46660, LSAT_4X97461, LSAT_3X132801, LSAT_2X88641, LSAT_8X83860, LSAT_1X14160, LSAT_5X8441, LSAT_1X13541, LSAT_4X127021, LSAT_5X101681, LSAT_4X43821, LSAT_3X15640, LSAT_5X169860, LSAT_6X13361, LSAT_3X57821, LSAT_7X49520, LSAT_8X4681, LSAT_6X52620, LSAT_8X31860, LSAT_1X36740, LSAT_3X20800, LSAT_3X20820, LSAT_2X126800
Transcription elongation factor complex: LSAT_0X13241, LSAT_4X51581, LSAT_5X141221, LSAT_5X63320, LSAT_5X23161, LSAT_6X49381, LSAT_3X49481, LSAT_4X46121, LSAT_2X40361, LSAT_2X40421, LSAT_4X39541, LSAT_2X113220, LSAT_2X112001, LSAT_8X150800, LSAT_1X87521, LSAT_9X32200, LSAT_6X103081, LSAT_9X1421, LSAT_6X46660, LSAT_4X97461, LSAT_3X132801, LSAT_2X88641, LSAT_8X83860, LSAT_1X14160, LSAT_1X13541, LSAT_5X101681, LSAT_4X43821, LSAT_3X15640, LSAT_6X13361, LSAT_3X57821, LSAT_6X52620, LSAT_1X36740, LSAT_2X126800
Transcription elongation factor complex: LSAT_0X13241, LSAT_4X51581, LSAT_5X141221, LSAT_5X23161, LSAT_6X49381, LSAT_3X49481, LSAT_4X46121, LSAT_2X40361, LSAT_2X40421, LSAT_4X39541, LSAT_2X112001, LSAT_8X150800, LSAT_1X87521, LSAT_9X32200, LSAT_6X103081, LSAT_6X46660, LSAT_4X97461, LSAT_3X132801, LSAT_2X88641, LSAT_8X83860, LSAT_1X14160, LSAT_1X13541, LSAT_5X101681, LSAT_3X15640, LSAT_6X13361, LSAT_3X57821, LSAT_6X52620, LSAT_1X36740
Transcription elongation factor complex: LSAT_4X51581, LSAT_5X141221, LSAT_5X23161, LSAT_6X49381, LSAT_4X46121, LSAT_2X40361, LSAT_2X40421, LSAT_2X112001, LSAT_8X150800, LSAT_9X32200, LSAT_6X103081, LSAT_6X46660, LSAT_4X97461, LSAT_3X132801, LSAT_2X88641, LSAT_8X83860, LSAT_1X14160, LSAT_1X13541, LSAT_5X101681, LSAT_3X15640, LSAT_6X13361, LSAT_3X57821, LSAT_1X36740
Cdc73/Paf1 complex, and FACT complex: LSAT_5X141221, LSAT_5X23161, LSAT_6X49381, LSAT_4X46121, LSAT_2X40361, LSAT_2X40421, LSAT_8X150800, LSAT_9X32200, LSAT_6X103081, LSAT_4X97461, LSAT_8X83860, LSAT_1X14160, LSAT_1X13541, LSAT_5X101681, LSAT_3X15640, LSAT_6X13361, LSAT_3X57821, LSAT_1X36740
Cdc73/Paf1 complex, and FACT complex: LSAT_5X23161, LSAT_6X49381, LSAT_4X46121, LSAT_2X40361, LSAT_8X150800, LSAT_6X103081, LSAT_4X97461, LSAT_8X83860, LSAT_1X14160, LSAT_3X15640, LSAT_6X13361, LSAT_3X57821
Cdc73/Paf1 complex: LSAT_5X23161, LSAT_2X40361, LSAT_6X103081, LSAT_3X15640, LSAT_6X13361
Cdc73/Paf1 complex, and HHH domain 9: LSAT_5X141221, LSAT_2X40421, LSAT_9X32200, LSAT_1X13541, LSAT_5X101681, LSAT_1X36740
Elongin complex, and Nuclear cyclin-dependent protein kinase holoenzyme complex: LSAT_7X65761, LSAT_5X169860, LSAT_7X49520, LSAT_8X31860, LSAT_3X20820
CTD phosphatase Fcp1, and Nuclear cyclin-dependent protein kinase holoenzyme complex: LSAT_9X33761, LSAT_6X50440, LSAT_5X65380, LSAT_5X26940, LSAT_3X32040
Mixed, incl. 7-methylguanosine mRNA capping, and Transcription elongation factor SPT5: LSAT_3X49860, LSAT_4X67220, LSAT_9X4140, LSAT_2X107160, LSAT_8X113800, LSAT_9X94841, LSAT_2X14700
Ribosomal protein S13, and Translation initiation factor 3: LSAT_6X13820, LSAT_5X184421, LSAT_8X56600, LSAT_5X178401, LSAT_2X136980
Mixed, incl. Formation of TC-NER Pre-Incision Complex, and DDB1- and CUL4-associated factor 8-like: LSAT_9X88440, LSAT_6X24080, LSAT_7X68880, LSAT_1X70641, LSAT_7X88121, LSAT_7X88221, LSAT_7X88960, LSAT_1X2220, LSAT_7X1020, LSAT_6X29021, LSAT_4X131640, LSAT_1X42160, LSAT_7X15321, LSAT_1X49781, LSAT_7X50581, LSAT_2X60041, LSAT_3X8800, LSAT_3X9100, LSAT_9X1680, LSAT_5X34121, LSAT_5X34221, LSAT_5X34141, LSAT_4X39820, LSAT_3X47500, LSAT_2X69340, LSAT_5X92401, LSAT_7X28440, LSAT_7X31981, LSAT_4X37061, LSAT_2X92580, LSAT_3X26160, LSAT_1X17561, LSAT_5X95420, LSAT_9X44400, LSAT_1X29040, LSAT_3X126201, LSAT_3X126241, LSAT_8X85240, LSAT_4X80380, LSAT_4X183721, LSAT_0X39820, LSAT_8X42460, LSAT_4X139281, LSAT_8X77581, LSAT_8X59400, LSAT_1X50821, LSAT_9X18861, LSAT_2X120581, LSAT_7X85901, LSAT_7X84401, LSAT_9X116181, LSAT_3X108701, LSAT_4X100601, LSAT_4X70001, LSAT_8X16520, LSAT_2X93941, LSAT_2X95200, LSAT_5X171361, LSAT_4X66800
Mixed, incl. COP9 signalosome, and DNA Damage Recognition in GG-NER: LSAT_9X88440, LSAT_7X68880, LSAT_1X70641, LSAT_7X88960, LSAT_7X1020, LSAT_4X131640, LSAT_1X42160, LSAT_7X15321, LSAT_2X60041, LSAT_3X8800, LSAT_3X9100, LSAT_5X34121, LSAT_4X39820, LSAT_2X69340, LSAT_7X28440, LSAT_7X31981, LSAT_4X37061, LSAT_2X92580, LSAT_1X17561, LSAT_3X126201, LSAT_3X126241, LSAT_8X85240, LSAT_4X183721, LSAT_0X39820, LSAT_8X42460, LSAT_4X139281, LSAT_8X77581, LSAT_8X59400, LSAT_9X18861, LSAT_2X120581, LSAT_7X84401, LSAT_9X116181, LSAT_3X108701, LSAT_4X100601, LSAT_8X16520, LSAT_2X93941, LSAT_2X95200, LSAT_5X171361, LSAT_4X66800
COP9 signalosome, and DNA Damage Recognition in GG-NER: LSAT_9X88440, LSAT_7X68880, LSAT_4X131640, LSAT_1X42160, LSAT_7X15321, LSAT_2X60041, LSAT_3X8800, LSAT_3X9100, LSAT_4X39820, LSAT_7X28440, LSAT_7X31981, LSAT_4X37061, LSAT_1X17561, LSAT_8X85240, LSAT_4X183721, LSAT_0X39820, LSAT_4X139281, LSAT_8X77581, LSAT_8X59400, LSAT_7X84401, LSAT_9X116181, LSAT_3X108701, LSAT_4X100601, LSAT_8X16520, LSAT_2X93941, LSAT_2X95200, LSAT_5X171361
COP9 signalosome, and DNA Damage Recognition in GG-NER: LSAT_9X88440, LSAT_7X68880, LSAT_4X131640, LSAT_7X15321, LSAT_3X8800, LSAT_3X9100, LSAT_4X39820, LSAT_7X28440, LSAT_7X31981, LSAT_4X37061, LSAT_1X17561, LSAT_8X85240, LSAT_4X183721, LSAT_4X139281, LSAT_8X77581, LSAT_8X59400, LSAT_7X84401, LSAT_9X116181, LSAT_4X100601, LSAT_8X16520, LSAT_2X93941, LSAT_5X171361
COP9 signalosome, and DNA excision repair protein Rad28/ERCC8/Ckn1/ATCSA-1: LSAT_9X88440, LSAT_7X68880, LSAT_4X131640, LSAT_3X9100, LSAT_4X39820, LSAT_7X28440, LSAT_7X31981, LSAT_4X37061, LSAT_1X17561, LSAT_8X85240, LSAT_9X116181, LSAT_4X100601, LSAT_2X93941, LSAT_5X171361
COP9 signalosome: LSAT_3X9100, LSAT_4X39820, LSAT_4X37061, LSAT_1X17561, LSAT_8X85240, LSAT_2X93941
Mixed, incl. Regulation of mitotic recombination, and Nucleotide-excision repair complex: LSAT_1X70641, LSAT_7X88960, LSAT_7X1020, LSAT_5X34121, LSAT_2X69340, LSAT_2X92580, LSAT_3X126201, LSAT_3X126241, LSAT_8X42460, LSAT_9X18861, LSAT_2X120581, LSAT_4X66800
Mixed, incl. Nucleotide-excision repair complex, and XPG conserved site: LSAT_1X70641, LSAT_5X34121, LSAT_2X69340, LSAT_2X92580, LSAT_8X42460, LSAT_9X18861, LSAT_2X120581
DDB1- and CUL4-associated factor 8-like, and Sulfite exporter TauE/SafE: LSAT_6X24080, LSAT_1X2220, LSAT_6X29021, LSAT_1X49781, LSAT_7X50581, LSAT_9X1680, LSAT_5X34221, LSAT_5X34141, LSAT_3X47500, LSAT_5X92401, LSAT_3X26160, LSAT_5X95420, LSAT_9X44400, LSAT_1X29040, LSAT_4X80380, LSAT_1X50821, LSAT_7X85901, LSAT_4X70001
DDB1- and CUL4-associated factor 8-like, and Sulfite exporter TauE/SafE: LSAT_6X24080, LSAT_1X2220, LSAT_6X29021, LSAT_7X50581, LSAT_9X1680, LSAT_5X34221, LSAT_5X34141, LSAT_3X47500, LSAT_5X92401, LSAT_3X26160, LSAT_9X44400, LSAT_1X50821, LSAT_4X70001
DDB1- and CUL4-associated factor 8-like: LSAT_6X24080, LSAT_1X2220, LSAT_3X47500, LSAT_5X92401, LSAT_9X44400, LSAT_4X70001
Mixed, incl. RRF superfamily, and Ribosomal protein S3, bacterial-type: LSAT_9X3581, Rps2, LSAT_9X50040, LSAT_5X50461, LSAT_6X37581
ACT domain-containing protein ACR1-12, and Linker histone H1/H5: LSAT_5X72780, LSAT_6X24401, LSAT_1X51541, LSAT_5X49001, LSAT_9X65181, LSAT_6X13861, LSAT_4X25621, LSAT_0X33640, LSAT_3X86600, LSAT_0X7781
ACT domain-containing protein ACR1-12, and Protein self-association: LSAT_1X51541, LSAT_5X49001, LSAT_6X13861, LSAT_0X33640, LSAT_0X7781
Mixed, incl. 3-dehydroquinate synthase, and Mitochondrial splicing suppressor 51-like, C-terminal domain: LSAT_7X17681, LSAT_1X107381, LSAT_4X6141, LSAT_4X177200, LSAT_4X177220, LSAT_2X18880, LSAT_7X34801, LSAT_4X31680
Mixed, incl. SAGA-type complex, and Positive regulation of protein acetylation: LSAT_6X35560, LSAT_8X78360, LSAT_4X82640, LSAT_3X1221, LSAT_4X85261, LSAT_4X24401, LSAT_5X156781, LSAT_6X92481, LSAT_1X24041, LSAT_2X113780, LSAT_2X113740, LSAT_6X3400, LSAT_9X3880, LSAT_3X85361, LSAT_4X184360, LSAT_3X87921, LSAT_9X8160, LSAT_9X111580, LSAT_5X121960, LSAT_3X22740, LSAT_3X62981, LSAT_8X147620, LSAT_5X9081, LSAT_8X56261, LSAT_2X75940, LSAT_2X57060, LSAT_4X126480, LSAT_1X98620, LSAT_8X67301, LSAT_8X100701, LSAT_5X30220, LSAT_8X61360, LSAT_7X81160, LSAT_4X160980, LSAT_7X93900, LSAT_7X93960, LSAT_2X85441, LSAT_2X83861, LSAT_6X98381, LSAT_6X98601, LSAT_6X98541, LSAT_5X190040, LSAT_6X98021, LSAT_2X51640, LSAT_4X55321, LSAT_5X173181, LSAT_1X30661, LSAT_7X18100, LSAT_5X59261, LSAT_0X9560, LSAT_4X32600
Mixed, incl. Positive regulation of protein acetylation, and SAGA-type complex: LSAT_6X35560, LSAT_8X78360, LSAT_4X82640, LSAT_3X1221, LSAT_4X24401, LSAT_5X156781, LSAT_1X24041, LSAT_2X113780, LSAT_2X113740, LSAT_6X3400, LSAT_9X3880, LSAT_3X85361, LSAT_4X184360, LSAT_9X8160, LSAT_5X121960, LSAT_3X22740, LSAT_3X62981, LSAT_8X147620, LSAT_8X56261, LSAT_2X75940, LSAT_2X57060, LSAT_4X126480, LSAT_1X98620, LSAT_8X67301, LSAT_8X100701, LSAT_5X30220, LSAT_8X61360, LSAT_7X81160, LSAT_7X93900, LSAT_7X93960, LSAT_2X85441, LSAT_6X98381, LSAT_6X98601, LSAT_5X190040, LSAT_6X98021, LSAT_2X51640, LSAT_4X55321, LSAT_5X173181, LSAT_7X18100, LSAT_5X59261, LSAT_0X9560, LSAT_4X32600
Mixed, incl. Positive regulation of protein acetylation, and SAGA-type complex: LSAT_6X35560, LSAT_8X78360, LSAT_4X82640, LSAT_4X24401, LSAT_5X156781, LSAT_1X24041, LSAT_2X113780, LSAT_2X113740, LSAT_9X3880, LSAT_3X85361, LSAT_4X184360, LSAT_9X8160, LSAT_5X121960, LSAT_3X22740, LSAT_3X62981, LSAT_8X147620, LSAT_8X56261, LSAT_2X75940, LSAT_2X57060, LSAT_4X126480, LSAT_1X98620, LSAT_8X100701, LSAT_5X30220, LSAT_8X61360, LSAT_7X81160, LSAT_7X93900, LSAT_2X85441, LSAT_6X98381, LSAT_6X98601, LSAT_5X190040, LSAT_2X51640, LSAT_4X55321, LSAT_5X173181, LSAT_7X18100, LSAT_5X59261, LSAT_0X9560, LSAT_4X32600
Mixed, incl. Positive regulation of protein acetylation, and F-box-like/WD repeat-containing protein Ebi-like: LSAT_6X35560, LSAT_8X78360, LSAT_4X82640, LSAT_5X156781, LSAT_1X24041, LSAT_2X113780, LSAT_2X113740, LSAT_9X3880, LSAT_3X85361, LSAT_4X184360, LSAT_9X8160, LSAT_5X121960, LSAT_3X22740, LSAT_3X62981, LSAT_8X147620, LSAT_8X56261, LSAT_2X75940, LSAT_2X57060, LSAT_4X126480, LSAT_1X98620, LSAT_8X100701, LSAT_5X30220, LSAT_8X61360, LSAT_7X81160, LSAT_2X85441, LSAT_5X190040, LSAT_2X51640, LSAT_4X55321, LSAT_5X173181, LSAT_7X18100, LSAT_5X59261, LSAT_0X9560
Mixed, incl. Positive regulation of protein acetylation, and F-box-like/WD repeat-containing protein Ebi-like: LSAT_6X35560, LSAT_8X78360, LSAT_4X82640, LSAT_5X156781, LSAT_1X24041, LSAT_2X113780, LSAT_2X113740, LSAT_3X85361, LSAT_4X184360, LSAT_9X8160, LSAT_5X121960, LSAT_3X22740, LSAT_3X62981, LSAT_8X147620, LSAT_2X75940, LSAT_2X57060, LSAT_4X126480, LSAT_1X98620, LSAT_8X100701, LSAT_5X30220, LSAT_8X61360, LSAT_7X81160, LSAT_2X85441, LSAT_4X55321, LSAT_5X173181, LSAT_7X18100, LSAT_5X59261
Mixed, incl. Positive regulation of protein acetylation, and SAGA-type complex: LSAT_8X78360, LSAT_5X156781, LSAT_1X24041, LSAT_2X113780, LSAT_2X113740, LSAT_3X85361, LSAT_4X184360, LSAT_9X8160, LSAT_5X121960, LSAT_3X22740, LSAT_3X62981, LSAT_8X147620, LSAT_2X75940, LSAT_2X57060, LSAT_1X98620, LSAT_8X100701, LSAT_5X30220, LSAT_8X61360, LSAT_2X85441, LSAT_4X55321, LSAT_5X173181, LSAT_5X59261
Mixed, incl. SAGA-type complex, and ADA2-like, zinc finger, ZZ-type: LSAT_8X78360, LSAT_5X156781, LSAT_2X113780, LSAT_4X184360, LSAT_9X8160, LSAT_5X121960, LSAT_3X22740, LSAT_3X62981, LSAT_8X147620, LSAT_2X75940, LSAT_1X98620, LSAT_8X100701, LSAT_8X61360, LSAT_4X55321, LSAT_5X173181, LSAT_5X59261
SAGA-type complex, and ADA2-like, zinc finger, ZZ-type: LSAT_8X78360, LSAT_4X184360, LSAT_9X8160, LSAT_3X22740, LSAT_3X62981, LSAT_8X147620, LSAT_2X75940, LSAT_8X100701, LSAT_8X61360, LSAT_5X173181, LSAT_5X59261
